Organism: Alkalihalophilus marmarensis DSM 21297. Proteins placed by automatic annotation (unreviewed entries).

Sub-pathway: 2-amino-4-hydroxy-6-hydroxymethyl-7,8-dihydropteridine diphosphate from 7,8-dihydroneopterin triphosphate
Step 3 of 4: dihydroneopterin aldolase (EC 4.1.2.25). Genes: A33I_00385 (U6SPB0)
  7,8-dihydroneopterin = 6-hydroxymethyl-7,8-dihydropterin + glycolaldehyde [RHEA:10540]
Step 4 of 4: 2-amino-4-hydroxy-6-hydroxymethyldihydropteridine diphosphokinase (EC 2.7.6.3). Genes: A33I_00390 (U6SRL7)
  6-hydroxymethyl-7,8-dihydropterin + ATP = (7,8-dihydropterin-6-yl)methyl diphosphate + AMP + H(+) [RHEA:11412]

Sub-pathway: 7,8-dihydrofolate from 2-amino-4-hydroxy-6-hydroxymethyl-7,8-dihydropteridine diphosphate and 4-aminobenzoate
Step 1 of 2: dihydropteroate synthase (EC 2.5.1.15). Genes: A33I_00380 (U6SPL4)
  (7,8-dihydropterin-6-yl)methyl diphosphate + 4-aminobenzoate = 7,8-dihydropteroate + diphosphate [RHEA:19949]

Sub-pathway: 5,6,7,8-tetrahydrofolate from 7,8-dihydrofolate
Step 1 of 1: dihydrofolate reductase (EC 1.5.1.3). Genes: A33I_17215 (U6SKW7)
  (6S)-5,6,7,8-tetrahydrofolate + NADP(+) = 7,8-dihydrofolate + NADPH + H(+) [RHEA:15009]

Pathway: tetrahydrofolate biosynthesis (cofactor biosynthesis) in Alkalihalophilus marmarensis DSM 21297.
